# Nitrotoluene degradation - Gluconobacter albidus
KEGG pathway gal00633
Organism: Gluconobacter albidus (Prokaryotes > Bacteria > Alphaproteobacteria > Gluconobacter)
The steps and any description are KEGG's general ones. This genome's genes are matched to them by orthology.
Class: Metabolism > Xenobiotics biodegradation and metabolism

Reactions:
  Trinitrotoluene => 4-Hydroxylamino-2,6-dinitrotoluene. Trinitrotoluene + 2 NADPH + 2 H+ <=> 4-Hydroxylamino-2,6-dinitrotoluene + 2 NADP+ + H2O (R08014, EC 1.-.-.-). Catalysed by N-ethylmaleimide reductase: A0U94_13465, A0U94_09600.
  Trinitrotoluene => 4-Hydroxylamino-2,6-dinitrotoluene. Trinitrotoluene + 2 NADH + 2 H+ <=> 4-Hydroxylamino-2,6-dinitrotoluene + 2 NAD+ + H2O (R08017, EC 1.-.-.-). Catalysed by N-ethylmaleimide reductase: A0U94_13465, A0U94_09600.
  Trinitrotoluene => 2-Hydroxylamino-4,6-dinitrotoluene. Trinitrotoluene + 2 NADH + 2 H+ <=> 2-Hydroxylamino-4,6-dinitrotoluene + 2 NAD+ + H2O (R08042, EC 1.-.-.-). Catalysed by N-ethylmaleimide reductase: A0U94_13465, A0U94_09600.
